Pathway: Serotonergic synapse - Macaca mulatta (rhesus monkey)
KEGG pathway mcc04726
Organism: Macaca mulatta (rhesus monkey) (Eukaryotes > Animals > Mammals > Primates)
Genes are placed on KEGG's reference pathway by orthology. The organism may not use every step.
Class: Organismal Systems > Nervous system

Serotonin (5-Hydroxytryptamine, 5-HT) is a monoamine neurotransmitter that plays important roles in physiological functions such as learning and memory, emotion, sleep, pain, motor function and endocrine secretion, as well as in pathological states including abnormal mood and cognition. Once released from presynaptic axonal terminals, 5-HT binds to receptors, which have been divided into 7 subfamilies on the basis of conserved structures and signaling mechanisms. These families include the ionotropic 5-HT3 receptors and G-protein-coupled 5-HT receptors, the 5-HT1 (Gi /Go -coupled), 5-HT2(Gq-coupled), 5-HT4/6/7 (Gs-coupled) and 5-HT5 receptors. Presynaptically localized 5-HT1B receptors are thought to be the autoreceptors that suppress excess 5-HT release. 5-HT's actions are terminated by transporter- mediated reuptake into neurons, leading to catabolism by monoamine oxidase.

Interactions and regulation (reference wiring, genes placed by orthology)
- Key: -> activation, -| inhibition, => induced expression, =| repressed expression, --- binding, -+- dissociation, ..> indirect effect, -/- lost interaction, ... state change.
- Calcium cation -> TRPC1
- Serotonin -> HTR2A/HTR2C/HTR2B
- HTR2A/HTR2C/HTR2B -> GNAQ
- GNAQ -> PLCB2 group (PLCB2, PLCB3, PLCB1, PLCB4)
- PLCB2 group -> D-myo-Inositol 1,4,5-trisphosphate
- D-myo-Inositol 1,4,5-trisphosphate -> ITPR1/ITPR2/ITPR3
- Serotonin -> HTR3E group (HTR3E, HTR3B, HTR3A, HTR3C); HTR4/HTR6/HTR7; HTR1F group (HTR1F, HTR1A, HTR1E, HTR1D, HTR1B); HTR5B/HTR5A
- HTR2A/HTR2C/HTR2B -> CACNA1C group (CACNA1C, CACNA1D, CACNA1F, CACNA1S)
- GNAQ -> PLA2G4E group (PLA2G4E, PLA2G4B, PLA2G4D, PLA2G4F, PLA2G4A, PLA2G4C)
- HTR5B/HTR5A -> GNAI3 group (GNAI3, GNAI2, GNAI1, GNAO1, GNB1, GNB2, GNB3, GNB4, GNB5, GNG2, GNG3, GNG4, GNG5, GNG7, GNG8, GNG10, GNG11, GNG12, GNG14, GNG13, GNGT1, GNGT2, 703336 [GNG5])
- GNAI3 group -> PLCB2 group; KCNJ3 group (KCNJ3, KCNJ6, KCNJ9, KCNJ5)
- GNAI3 group -| CACNA1A/CACNA1B; ADCY5
- HTR1F group -> GNAI3 group
- HTR4/HTR6/HTR7 -> 100424899 [GNAS]/694289 [GNAS]
- 100424899 [GNAS]/694289 [GNAS] -> ADCY5
- Diacylglycerol -> PRKCA/PRKCB/PRKCG
- Calcium cation -> PRKCA/PRKCB/PRKCG
- PTGS1/PTGS2 -| ADCY5 (indirect effect)
- PRKCA/PRKCB/PRKCG -| CASP3
- Calcium cation -> HRAS/KRAS/NRAS; DUSP1 (indirect effect)
- DUSP1 -| MAPK1/MAPK3 (dephosphorylation)
- MAPK1/MAPK3 -> PRKCA/PRKCB/PRKCG
- HRAS/KRAS/NRAS -> ARAF/BRAF/RAF1
- ARAF/BRAF/RAF1 -> MAP2K1
- MAP2K1 -> MAPK1/MAPK3 (phosphorylation)
- RAPGEF3 -> 3',5'-Cyclic AMP
- 3',5'-Cyclic AMP -> PRKACG/PRKACB/PRKACA

Genes
- GNG3 (100169972): guanine nucleotide-binding protein G(I)/G(S)/G(O) subunit gamma-3 [K04540]
- CYP2C76 (100424240): cytochrome P450, family 2, subfamily C, polypeptide 76 precursor [K07413; EC 1.14.14.1]
- HTR3E (100424421): LOW QUALITY PROTEIN: 5-hydroxytryptamine receptor 3E [K04819]
- PLA2G4E (100424593): cytosolic phospholipase A2 epsilon [K16342; EC 3.1.1.4]
- GNG12 (100424606): guanine nucleotide-binding protein G(I)/G(S)/G(O) subunit gamma-12 [K04347]
- 100424899: neuroendocrine secretory protein 55 [K04632]
- CYP2D6 (100424965): cytochrome P450 2D17 [K17712; EC 1.14.14.1]
- 100425071: arachidonate 15-lipoxygenase-like [K00460; EC 1.13.11.33]
- APP (100427716): amyloid-beta A4 protein isoform X1 [K04520]
- PLA2G4B (100533113): cytosolic phospholipase A2 beta [K16342; EC 3.1.1.4]
- CYP2C93 (100534648): cytochrome P450 2C93 precursor [K17718; EC 1.14.14.1]
- GNG14 (114673968): putative guanine nucleotide-binding protein G(I)/G(S)/G(O) subunit gamma-14 [K04347]
- GNG8 (114673987): guanine nucleotide-binding protein G(I)/G(S)/G(O) subunit gamma-8 isoform X1 [K04544]
- SLC6A4 (574140): sodium-dependent serotonin transporter [K05037]
- KCND2 (574361): potassium voltage-gated channel subfamily D member 2 precursor [K04892]
- GNAO1 (574394): guanine nucleotide-binding protein G(o) subunit alpha [K04534]
- HTR2A (613032): 5-hydroxytryptamine receptor 2A [K04157]
- TPH2 (664730): tryptophan 5-hydroxylase 2 [K00502; EC 1.14.16.4]
- CYP2C8 (678683): cytochrome P450 2C8 precursor [K17718; EC 1.14.14.1]
- CYP2C18 (678686): cytochrome P450, family 2, subfamily C, polypeptide 75 precursor [K17719; EC 1.14.14.51, 1.14.14.52, 1.14.14.53, 1.14.14.-]
- CYP2D6 (678691): cytochrome P450 2D6 [K17712; EC 1.14.14.1]
- CYP2C9 (678695): cytochrome P450, family 2, subfamily C, polypeptide 43 precursor [K17719; EC 1.14.14.51, 1.14.14.52, 1.14.14.53, 1.14.14.-]
- HTR5B (693399): 5-hydroxytryptamine receptor 5B [K04161]
- HTR1F (693418): 5-hydroxytryptamine receptor 1F [K04153]
- BRAF (693554): serine/threonine-protein kinase B-raf isoform X1 [K04365; EC 2.7.11.1]
- CYP2J2 (693631): cytochrome P450 2J2 isoform X1 [K07418; EC 1.14.14.1, 1.14.14.73, 1.14.14.74, 1.14.14.75]
- KCNJ6 (693675): G protein-activated inward rectifier potassium channel 2 isoform X1 [K05000]
- DDC (693677): aromatic-L-amino-acid decarboxylase [K01593; EC 4.1.1.28, 4.1.1.105]
- CACNA1D (693924): voltage-dependent L-type calcium channel subunit alpha-1D isoform X1 [K04851]
- 694289: guanine nucleotide-binding protein G(s) subunit alpha isoforms XLas isoform X2 [K04632]
- CASP3 (694473): caspase-3 [K02187; EC 3.4.22.56]
- RAF1 (694725): RAF proto-oncogene serine/threonine-protein kinase [K04366; EC 2.7.11.1]
- HTR3B (694830): 5-hydroxytryptamine receptor 3B [K04819]
- HTR1A (694991): 5-hydroxytryptamine receptor 1A [K04153]
- TPH1 (695363): tryptophan 5-hydroxylase 1 [K00502; EC 1.14.16.4]
- KCNN2 (695374): small conductance calcium-activated potassium channel protein 2 isoform X1 [K04943]
- GNB5 (695441): guanine nucleotide-binding protein subunit beta-5 isoform X1 [K04539]
- HTR7 (696317): 5-hydroxytryptamine receptor 7 isoform X1 [K04163]
- KCNJ3 (696473): G protein-activated inward rectifier potassium channel 1 [K04997]
- GABRB2 (696767): gamma-aminobutyric acid receptor subunit beta-2 precursor [K05181]
- HTR3A (696912): 5-hydroxytryptamine receptor 3A isoform X1 [K04819]
- HTR1E (697598): 5-hydroxytryptamine receptor 1E [K04153]
- PTGS1 (698213): prostaglandin G/H synthase 1 isoform X1 [K00509; EC 1.14.99.1]
- MAPK1 (698569): mitogen-activated protein kinase 1 [K04371; EC 2.7.11.24]
- HRAS (698830): GTPase HRas [K02833]
- GNGT2 (698840): guanine nucleotide-binding protein G(I)/G(S)/G(O) subunit gamma-T2 [K04549]
- GNAI3 (699310): guanine nucleotide-binding protein G(k) subunit alpha [K04630]
- GNG11 (700606): guanine nucleotide-binding protein G(I)/G(S)/G(O) subunit gamma-11 [K04546]
- PRKACG (700652): cAMP-dependent protein kinase catalytic subunit gamma [K04345; EC 2.7.11.11]
- GNGT1 (700724): guanine nucleotide-binding protein G(T) subunit gamma-T1 [K04548]
- SLC18A2 (701133): synaptic vesicular amine transporter [K08155]
- PRKCB (701195): protein kinase C beta type [K19662; EC 2.7.11.13]
- CYP2C18 (701855): cytochrome P450 2C18 precursor [K17720; EC 1.14.14.1]
- PLCB2 (701951): 1-phosphatidylinositol 4,5-bisphosphate phosphodiesterase beta-2 [K05858; EC 3.1.4.11]
- CYP2C19 (702239): cytochrome P450 2C20-like [K17718; EC 1.14.14.1]
- DUSP1 (702981): dual specificity protein phosphatase 1 [K21278; EC 3.1.3.16, 3.1.3.48]
- 703336: guanine nucleotide-binding protein G(I)/G(S)/G(O) subunit gamma-5 [K04542]
- GNB1 (703399): guanine nucleotide-binding protein G(I)/G(S)/G(T) subunit beta-1 [K04536]
- ITPR1 (703669): inositol 1,4,5-trisphosphate receptor type 1 isoform X1 [K04958]
- GNAI2 (703780): guanine nucleotide-binding protein G(i) subunit alpha-2 [K04630]
- RAPGEF3 (703967): rap guanine nucleotide exchange factor 3 isoform X2 [K08014]
- SLC18A1 (705489): chromaffin granule amine transporter isoform X2 [K08155]
- GNAQ (705680): guanine nucleotide-binding protein G(q) subunit alpha [K04634]
- HTR3C (706232): 5-hydroxytryptamine receptor 3 [K04819]
- ARAF (707169): serine/threonine-protein kinase A-Raf [K08845; EC 2.7.11.1]
- PLA2G4D (707592): cytosolic phospholipase A2 delta [K16342; EC 3.1.1.4]
- PLA2G4F (707690): cytosolic phospholipase A2 zeta isoform X1 [K16342; EC 3.1.1.4]
- ALOX5 (707926): arachidonate 5-lipoxygenase [K00461; EC 1.13.11.34]
- KRAS (707977): GTPase KRas [K07827]
- HTR2C (708141): 5-hydroxytryptamine receptor 2C isoform X1 [K04157]
- GNG10 (708193): guanine nucleotide-binding protein G(I)/G(S)/G(O) subunit gamma-10 [K04545]
- MAOA (708371): amine oxidase [flavin-containing] A [K00274; EC 1.4.3.4]
- MAOB (708468): amine oxidase [flavin-containing] B isoform X1 [K00274; EC 1.4.3.4]
- CACNA1S (708706): voltage-dependent L-type calcium channel subunit alpha-1S [K04857]
- ITPR2 (708714): inositol 1,4,5-trisphosphate receptor type 2 isoform X1 [K04959]
- MAPK3 (708938): mitogen-activated protein kinase 3 isoform X1 [K04371; EC 2.7.11.24]
- GNAI1 (708940): guanine nucleotide-binding protein G(i) subunit alpha-1 isoform X1 [K04630]
- NRAS (709089): GTPase NRas [K07828]
- ALOX15 (709212): arachidonate 15-lipoxygenase isoform X2 [K00460; EC 1.13.11.33]
- HTR1D (709379): 5-hydroxytryptamine receptor 1D [K04153]
- GNB4 (709489): guanine nucleotide-binding protein subunit beta-4 [K04538]
- CYP4X1 (709535): cytochrome P450 4X1 [K07428; EC 1.14.14.1]
- PRKACB (709728): cAMP-dependent protein kinase catalytic subunit beta [K04345; EC 2.7.11.11]
- GNG2 (710000): guanine nucleotide-binding protein G(I)/G(S)/G(O) subunit gamma-2 [K07826]
- HTR4 (710046): 5-hydroxytryptamine receptor 4 isoform X1 [K04160]
- MAP2K1 (710415): dual specificity mitogen-activated protein kinase kinase 1 [K04368; EC 2.7.12.2]
- GNG5 (710548): guanine nucleotide-binding protein G(I)/G(S)/G(O) subunit gamma-5 [K04542]
- GABRB1 (711217): gamma-aminobutyric acid receptor subunit beta-1 isoform X1 [K05181]
- GNG7 (711335): guanine nucleotide-binding protein G(I)/G(S)/G(O) subunit gamma-7 [K04543]
- GABRB3 (711754): gamma-aminobutyric acid receptor subunit beta-3 precursor [K05181]
- HTR2B (711808): 5-hydroxytryptamine receptor 2B isoform X1 [K04157]
- 713683: arachidonate 12-lipoxygenase, epidermal-type-like isoform X1 [K00458; EC 1.13.11.31]
- ALOX12 (713748): arachidonate 12-lipoxygenase, 12S-type [K00458; EC 1.13.11.31]
- GNB3 (713913): guanine nucleotide-binding protein G(I)/G(S)/G(T) subunit beta-3 [K07825]
- TRPC1 (714334): short transient receptor potential channel 1 [K04964]
- KCNJ5 (714799): G protein-activated inward rectifier potassium channel 4 [K04999]
- CACNA1F (715787): voltage-dependent L-type calcium channel subunit alpha-1F [K04853]
- ADCY5 (715897): adenylate cyclase type 5 [K08045; EC 4.6.1.1]
- HTR5A (716134): 5-hydroxytryptamine receptor 5A [K04161]
- PLA2G4A (716635): cytosolic phospholipase A2 isoform X1 [K16342; EC 3.1.1.4]
- PTGS2 (716671): prostaglandin G/H synthase 2 [K11987; EC 1.14.99.1]
- HTR1B (716704): 5-hydroxytryptamine receptor 1B [K04153]
- ALOX15B (716764): arachidonate 15-lipoxygenase B [K08022; EC 1.13.11.33, 1.13.11.-]
- HTR6 (716776): 5-hydroxytryptamine receptor 6 [K04162]
- PLCB3 (717764): 1-phosphatidylinositol 4,5-bisphosphate phosphodiesterase beta-3 [K05858; EC 3.1.4.11]
- ITPR3 (718040): inositol 1,4,5-trisphosphate receptor type 3 isoform X1 [K04960]
- GNG4 (718223): guanine nucleotide-binding protein G(I)/G(S)/G(O) subunit gamma-4 [K04541]
- CACNA1A (718291): voltage-dependent P/Q-type calcium channel subunit alpha-1A isoform X5 [K04344]
- PLCB1 (718387): 1-phosphatidylinositol 4,5-bisphosphate phosphodiesterase beta-1 [K05858; EC 3.1.4.11]
- PRKCA (718412): protein kinase C alpha type [K02677; EC 2.7.11.13]
- PLCB4 (718418): 1-phosphatidylinositol 4,5-bisphosphate phosphodiesterase beta-4 isoform X3 [K05858; EC 3.1.4.11]
- PLA2G4C (718510): cytosolic phospholipase A2 gamma isoform X3 [K16342; EC 3.1.1.4]
- PRKACA (718632): cAMP-dependent protein kinase catalytic subunit alpha isoform X1 [K04345; EC 2.7.11.11]
- GNB2 (719248): guanine nucleotide-binding protein G(I)/G(S)/G(T) subunit beta-2 [K04537]
- KCNJ9 (719597): G protein-activated inward rectifier potassium channel 3 [K05002]
- PRKCG (720263): protein kinase C gamma type [K19663; EC 2.7.11.13]
- CACNA1B (721452): voltage-dependent N-type calcium channel subunit alpha-1B isoform X1 [K04849]
- CACNA1C (721721): voltage-dependent L-type calcium channel subunit alpha-1C isoform X13 [K04850]
- ALOX12B (721936): arachidonate 12-lipoxygenase, 12R-type [K08021; EC 1.13.11.-]
- GNG13 (722398): guanine nucleotide-binding protein G(I)/G(S)/G(O) subunit gamma-13 [K04547]

Compounds on the reference map, across all species
Calcium cation; L-Tryptophan; Diacylglycerol; Arachidonate; Potassium cation; Prostaglandin H2; 3',5'-Cyclic AMP; Prostaglandin E2; Prostaglandin F2alpha; 5-Hydroxy-L-tryptophan; Prostaglandin D2; Serotonin; Leukotriene A4; D-myo-Inositol 1,4,5-trisphosphate; Sodium cation; Leukotriene B4; Leukotriene C4; Thromboxane A2; 8(R)-HPETE; 5(S)-HPETE; 5-Hydroxyindoleacetate; Prostaglandin A2; Prostaglandin B2; Prostaglandin C2; Prostaglandin G2; Prostaglandin J2; Thromboxane B2; 11-Dehydro-thromboxane B2; 12(S)-HPETE; 15(S)-HPETE; 5,6-EET; 8,9-EET; 11,12-EET; 14,15-EET; 5,6-DHET; 8,9-DHET; 11,12-DHET; 14,15-DHET; 12(R)-HPETE; 11(R)-HPETE; 9(S)-HPETE; 8(S)-HPETE

Related pathways
- Tryptophan metabolism; Arachidonic acid metabolism; Calcium signaling pathway; Synaptic vesicle cycle; Bile secretion

References
- Millan MJ et al. Signaling at G-protein-coupled serotonin receptors: recent advances and future research directions. Trends Pharmacol Sci 29:454-64 (2008) doi:10.1016/j.tips.2008.06.007
- Bockaert J et al. Neuronal 5-HT metabotropic receptors: fine-tuning of their structure, signaling, and roles in synaptic modulation. Cell Tissue Res 326:553-72 (2006) doi:10.1007/s00441-006-0286-1
- Raymond JR et al. Multiplicity of mechanisms of serotonin receptor signal transduction. Pharmacol Ther 92:179-212 (2001) doi:10.1016/S0163-7258(01)00169-3
- Noda M et al. Multiple signal transduction pathways mediated by 5-HT receptors. Mol Neurobiol 29:31-9 (2004) doi:10.1385/MN:29:1:31
- Daubert EA and Condron BG. Serotonin: a regulator of neuronal morphology and circuitry. Trends Neurosci 33:424-34 (2010) doi:10.1016/j.tins.2010.05.005
- Chameau P and van Hooft JA. Serotonin 5-HT(3) receptors in the central nervous system. Cell Tissue Res 326:573-81 (2006) doi:10.1007/s00441-006-0255-8
- Tournois C et al. Cross-talk between 5-hydroxytryptamine receptors in a serotonergic cell line. Involvement of arachidonic acid metabolism. J Biol Chem 273:17498-503 (1998) PMID:9651340
- Iliff JJ et al. Epoxyeicosanoid signaling in CNS function and disease. Prostaglandins Other Lipid Mediat 91:68-84 (2010) doi:10.1016/j.prostaglandins.2009.06.004
- Adayev T et al. The G protein-coupled 5-HT1A receptor causes suppression of caspase-3 through MAPK and protein kinase Calpha. Biochim Biophys Acta 1640:85-96 (2003) doi:10.1016/S0167-4889(03)00023-5
- Albert PR and Tiberi M. Receptor signaling and structure: insights from serotonin-1 receptors. Trends Endocrinol Metab 12:453-60 (2001) doi:10.1016/S1043-2760(01)00498-2
- Durham PL and Russo AF. Serotonergic repression of mitogen-activated protein kinase control of the calcitonin gene-related peptide enhancer. Mol Endocrinol 12:1002-9 (1998) PMID:9658404
- Robert S et al. Regulation of the amyloid precursor protein ectodomain shedding by the 5-HT4 receptor and Epac. FEBS Lett 579:1136-42 (2005) doi:10.1016/j.febslet.2005.01.010
- Lezoualc'h F and Robert SJ. The serotonin 5-HT4 receptor and the amyloid precursor protein processing. Exp Gerontol 38:159-66 (2003) doi:10.1016/S0531-5565(02)00157-2
- Durham PL and Russo AF. Differential regulation of mitogen-activated protein kinase-responsive genes by the duration of a calcium signal. Mol Endocrinol 14:1570-82 (2000) doi:10.1210/mend.14.10.0529
- Hagberg GB et al. Stimulation of 5-HT2A receptors on astrocytes in primary culture opens voltage-independent Ca2+ channels. Neurochem Int 32:153-62 (1998) PMID:9542727
- Nestler EJ et al. Molecular neuropharmacology: A foundation for clinical neuroscience The McGraw-Hill Companies, Inc. (2001)
